# DNA damage response > interstrand crosslink (ICL) repair

Organism: Elaeis guineensis
Source: MapMan bin assignment (PLAZA 5.0)

DNA damage response > interstrand crosslink (ICL) repair > dsDNA helicase (FANCJ) (1):
p5.00_sc00014_p0195

Identifier: 14.8
Parent bin: DNA damage response
Child terms with annotated genes: DNA damage response > interstrand crosslink (ICL) repair > dsDNA helicase (FANCJ) (1)
